Organism: Cucumis sativus
Source: MapMan bin assignment (MapMan store resource 536)

Genes assigned to this bin (1):
- csav3_6g002030

MapMan bin: Chromatin organisation > DNA methylation > RNA-independent DNA methylation > ASI1-AIPP1-EDM2 chromatin silencing regulator complex > component AIPP1/EDM3
Identifier: 12.5.2.5.2
Parent bin: Chromatin organisation > DNA methylation > RNA-independent DNA methylation > ASI1-AIPP1-EDM2 chromatin silencing regulator complex
